Organism: Gimesia fumaroli. Proteins placed by automatic annotation (unreviewed entries).

Sub-pathway: sn-glycerol 3-phosphate from glycerol
Step 1 of 1: glycerol kinase (EC 2.7.1.30). Genes: glpK (Enr17x_50380, A0A518IIP7)
  glycerol + ATP = sn-glycerol 3-phosphate + ADP + H(+) [RHEA:21644]

Pathway: glycerol degradation via glycerol kinase pathway (polyol metabolism) in Gimesia fumaroli.
